AGORA2 Paeniclostridium sordellii W2946: Pentose phosphate pathway
Organism: Paeniclostridium sordellii W2946
14 reactions and 15 genes.
Reactions are grouped by the subsystem they have in other AGORA2 strains.

1. Deoxyribokinase, EC 2.7.1.15
   ATP + 2-deoxy-D-ribose → 2-deoxy-D-ribose 5-phosphate(2-) + ADP + H+  (cytoplasm)
   Genes: Paeniclostridium_sordellii_W2946__.RAST.CDS.713 or Paeniclostridium_sordellii_W2946__.RAST.CDS.1082

2. 2-Deoxy-D-ribose-5-phosphate acetaldehyde-lyase, EC 4.1.2.4
   2-deoxy-D-ribose 5-phosphate(2-) ⇌ Acetaldehyde + Glyceraldehyde 3-phosphate  (cytoplasm)
   Genes: Paeniclostridium_sordellii_W2946__.RAST.CDS.657 or Paeniclostridium_sordellii_W2946__.RAST.CDS.2427

3. 2-dehydro-3-deoxy-D-gluconate-6-phosphate, EC 4.1.2.14
   2-Dehydro-3-deoxy-D-gluconate 6-phosphate ⇌ Glyceraldehyde 3-phosphate + Pyruvate  (cytoplasm)
   Genes: Paeniclostridium_sordellii_W2946__.RAST.CDS.975 and Paeniclostridium_sordellii_W2946__.RAST.CDS.975

4. Transaldolase, EC 2.2.1.2
   Glyceraldehyde 3-phosphate + Sedoheptulose 7-phosphate ⇌ D-Erythrose 4-phosphate + D-Fructose 6-phosphate  (cytoplasm)
   Genes: Paeniclostridium_sordellii_W2946__.RAST.CDS.3402 or Paeniclostridium_sordellii_W2946__.RAST.CDS.660

5. Sedoheptulose 1,7-bisphosphate D-glyceraldehyde-3-phosphate-lyase, EC 4.1.2.13
   Sedoheptulose 1,7-bisphosphate ⇌ Dihydroxyacetone phosphate + D-Erythrose 4-phosphate  (cytoplasm)
   Genes: Paeniclostridium_sordellii_W2946__.RAST.CDS.2976

6. Transketolase, EC 2.2.1.1
   D-Erythrose 4-phosphate + D-xylulose 5-phosphate(2-) ⇌ D-Fructose 6-phosphate + Glyceraldehyde 3-phosphate  (cytoplasm)
   Genes: Paeniclostridium_sordellii_W2946__.RAST.CDS.3373 or Paeniclostridium_sordellii_W2946__.RAST.CDS.3374

7. Transketolase, EC 2.2.1.1
   alpha-D-Ribose 5-phosphate + D-xylulose 5-phosphate(2-) ⇌ Glyceraldehyde 3-phosphate + Sedoheptulose 7-phosphate  (cytoplasm)
   Genes: Paeniclostridium_sordellii_W2946__.RAST.CDS.3373 or Paeniclostridium_sordellii_W2946__.RAST.CDS.3374

8. ATPSedoheptulose 7-phosphate 1-phosphotransferase, EC 2.7.1.11
   ATP + Sedoheptulose 7-phosphate → ADP + H+ + Sedoheptulose 1,7-bisphosphate  (cytoplasm)
   Genes: Paeniclostridium_sordellii_W2946__.RAST.CDS.2902

9. 2-Deoxy-D-Ribose 1-Phosphate 1, 5-Phosphomutase Ec:5.4.2.7
   2-Deoxy-D-ribose 1-phosphate ⇌ 2-deoxy-D-ribose 5-phosphate(2-)  (cytoplasm)
   Genes: Paeniclostridium_sordellii_W2946__.RAST.CDS.2553

10. Phosphopentomutase, EC 5.4.2.-, 5.4.2.2, 5.4.2.7
   alpha-D-Ribose 1-phosphate ⇌ alpha-D-Ribose 5-phosphate  (cytoplasm)
   Genes: Paeniclostridium_sordellii_W2946__.RAST.CDS.2553

11. Phosphoribosylpyrophosphate Synthetase, EC 2.7.6.1
   ATP + alpha-D-Ribose 5-phosphate ⇌ AMP + H+ + 5-Phospho-alpha-D-ribose 1-diphosphate  (cytoplasm)
   Genes: Paeniclostridium_sordellii_W2946__.RAST.CDS.3430

12. Ribose-5-Phosphate Isomerase, EC 5.3.1.6
   alpha-D-Ribose 5-phosphate ⇌ D-ribulose 5-phosphate(2-)  (cytoplasm)
   Genes: Paeniclostridium_sordellii_W2946__.RAST.CDS.3392

13. Ribulose 5-Phosphate 3-Epimerase, EC 5.1.3.1
   D-ribulose 5-phosphate(2-) ⇌ D-xylulose 5-phosphate(2-)  (cytoplasm)
   Genes: Paeniclostridium_sordellii_W2946__.RAST.CDS.2501

14. Ribokinase, EC 2.7.1.15
   ATP + D-ribose → ADP + H+ + alpha-D-Ribose 5-phosphate  (cytoplasm)
   Genes: Paeniclostridium_sordellii_W2946__.RAST.CDS.1082 or Paeniclostridium_sordellii_W2946__.RAST.CDS.713